Chloroalkane and chloroalkene degradation in unclassified Blautia (metagenomic species pangenome msp_0558)
Subsystem of Gut microbiome atlas model msp_0558, a genome-scale metabolic model of unclassified Blautia (metagenomic species pangenome msp_0558). It holds 9 reactions.
The model file names no subsystems; reactions are grouped by the subsystem or pathway that their identifiers have in BiGG, VMH, KEGG or MetaCyc, so a group may be only a fragment of its pathway.

reaction | equation | compartment | EC | gene rule | PMID
1,2-Dichloroethane halidohydrolase | H2O + Dutch liquid <-> H+ + Cl- + 2-Chloroethanol | cytosol | 3.8.1.5 | - | -
trans-1,3-Dichloropropene chlorohydrolase | H2O + trans-1,3-Dichloropropene <-> H+ + Cl- + trans-3-Chloro-2-propene-1-ol | cytosol | 3.8.1.5 | - | -
cis-1,3-Dichloropropene chlorohydrolase | H2O + cis-1,3-Dichloropropene <-> H+ + Cl- + cis-3-Chloro-2-propene-1-ol | cytosol | 3.8.1.5 | - | -
cis-3-Chloro-2-propene-1-ol:NAD+ oxidoreductase | NAD + cis-3-Chloro-2-propene-1-ol <-> NADH + H+ + cis-3-Chloroallyl aldehyde | cytosol | 1.1.1.1 | - | -
rxn06890 | H2O + cis-3-Chloroallyl aldehyde -> 3 H+ + cis-3-Chloroacrylic acid | cytosol | 1.2.1.3 | - | -
trans-3-Chloro-2-propene-1-ol:NAD+ oxidoreductase | NAD + trans-3-Chloro-2-propene-1-ol <-> NADH + H+ + 3-Chloroallyl aldehyde | cytosol | 1.1.1.1 | - | -
rxn03552 | H2O + 3-Chloroallyl aldehyde -> 3 H+ + trans-3-Chloroacrylic acid | cytosol | 1.2.1.3 | - | -
Chloroacetaldehyde:NAD+ oxidoreductase | H2O + NAD + 2-Chloroethanal -> NADH + 2 H+ + Chloroacetic acid | cytosol | 1.2.1.3 | - | -
rxn06926 | H2O + ATP + H+ + Ethyne + Reducedferredoxin <-> ADP + Phosphate + Ethylene + Oxidizedferredoxin | cytosol | 1.18.6.1 | - | -